Cholesterol metabolism in Pseudoglutamicibacter albus DNF00011
Subsystem of AGORA2 Pseudoglutamicibacter albus DNF00011, a genome-scale metabolic model of Pseudoglutamicibacter albus DNF00011, version 2.01. It holds 3 reactions and 3 genes.
Reactions are grouped by the subsystem they have in other AGORA2 strains.

1. Dimethylallyltranstransferase, EC 2.5.1.1
   Dimethylallyl diphosphate + Isopentenyl diphosphate -> Geranyl diphosphate + Diphosphate  (cytoplasm)
   Genes: HMPREF2128_RS02425 or HMPREF2128_RS00755

2. Geranyltranstransferase, EC 2.5.1.10
   Geranyl diphosphate + Isopentenyl diphosphate -> Farnesyl diphosphate + Diphosphate  (cytoplasm)
   Genes: HMPREF2128_RS10370 or HMPREF2128_RS00755 or HMPREF2128_RS02425

3. Farnesyltranstransferase, EC 2.5.1.29
   Farnesyl diphosphate + Isopentenyl diphosphate -> 2-trans,6-trans,10-trans-geranylgeranyl diphosphate(3-) + Diphosphate  (cytoplasm)
   Genes: HMPREF2128_RS10370 or HMPREF2128_RS02425 or HMPREF2128_RS00755

Genes: HMPREF2128_RS02425, HMPREF2128_RS00755, HMPREF2128_RS10370